Pathway: Biosynthesis of siderophore group nonribosomal peptides - Janibacter terrae
KEGG pathway jtr01053
Organism: Janibacter terrae (Prokaryotes > Bacteria > Actinomycetota > Janibacter)
Genes are placed on KEGG's reference pathway by orthology. The organism may not use every step.
Only part of this genome's gene assignments is listed here.
Class: Metabolism > Metabolism of terpenoids and polyketides

## Reactions
- Chorismate <=> Isochorismate (R01717, EC 5.4.4.2). Catalysed by menaquinone-specific isochorismate synthase: V3C34_05250.
